Organism: Arabidopsis lyrata
Source: PlantRegMap
Method: promoter motif matches that lie in conserved elements or pass the FunTFBS conservation filter

Targets with a functional binding site (FunTFBS) (97):
313998 316941 317768 318716 319438 325778 329751 331346 331651 331653 332577 336050 340150 347079 349549 350449 351718 355445 471023 472794 472990 473159 473168 473529 474377
475032 475864 476926 477176 477473 478062 478288 478948 479358 479380 479436 479889 480240 481109 481207 481208 483112 484701 486132 486188 487058 488760 489063 489823 490065
490375 491071 491644 492043 492483 492575 492980 492981 493014 493435 493476 494166 495356 495650 496355 496959 895486 908168 908871 909412 912417 919161 920105 921039 921962
922436 922933 925614 927772 929301 929759 929810 932499 938656 938724 939889 941399 943535 943647 945090 946862 946863 948807 949862 950858 950859 951157

Targets with a motif in a conserved element (246):
311290, 311843, 312030, 312271, 313748, 313993, 315015, 315565, 315701, 315892, 317922, 318610, 318670, 320242, 320487, 320989, 323036, 323502, 323999, 324619, 324620, 325538, 327458, 328615, 332465,
333077, 333078, 334268, 334551, 335563, 337410, 338769, 340760, 340799, 341690, 344958, 345050, 345680, 349540, 352144, 353719, 355584, 358710, 470695, 471522, 471592, 471827, 471850, 471877, 472062,
472189, 472311, 472312, 472418, 472424, 472755, 472916, 472946, 473318, 474613, 475584, 475815, 475924, 476719, 476748, 477082, 477264, 477686, 477851, 477994, 478117, 478218, 478219, 478590, 478591,
479067, 479290, 479368, 479946, 480561, 480844, 481008, 481065, 481350, 481528, 481838, 482053, 482115, 482159, 482397, 482586, 482774, 483299, 483302, 483472, 483726, 483727, 484111, 484210, 484593,
484734, 485212, 485276, 485424, 486119, 486180, 486408, 486999, 487498, 487770, 487814, 487837, 487872, 488097, 488222, 488330, 489001, 489418, 489442, 489512, 489706, 490319, 490697, 491023, 491272,
491300, 491552, 491681, 491983, 492252, 492783, 492916, 493235, 493415, 493541, 494122, 494313, 494345, 494520, 495104, 495320, 495765, 495846, 495929, 495932, 496121, 496305, 496318, 496802, 496913,
887481, 887912, 888307, 888447, 890460, 891002, 891469, 892077, 892672, 893001, 893002, 893003, 894287, 901342, 901794, 902559, 902778, 903668, 905907, 906360, 907778, 907852, 910333, 911029, 911943,
913807, 916851, 918108, 919890, 920251, 920489, 920943, 922573, 923189, 924117, 924694, 925483, 926449, 926633, 926634, 927447, 927555, 928157, 928586, 928734, 929239, 930731, 930934, 932046, 932812,
933291, 933558, 934108, 934258, 935896, 936523, 936528, 937199, 937784, 938506, 938658, 938710, 938956, 939173, 939301, 939618, 940081, 940204, 940289, 940290, 940935, 941033, 941041, 941166, 941254,
941405, 941427, 941535, 942303, 943901, 944022, 944668, 945240, 945261, 945513, 945865, 946470, 948636, 948820, 949161, 951043, 951046, 951190, 951350, 951366, 952009

Regulon: 893401 targets
